One subsystem of 1611836.4 (emmamglass/ProbioticsAndWomensHealth), a genome-scale metabolic model of Staphylococcus pragensis: 5 reactions and 20 genes.
The model file names no subsystems; reactions are grouped by the subsystem or pathway that their identifiers have in BiGG, VMH, KEGG or MetaCyc, so a group may be only a fragment of its pathway.
The model names genes by KEGG entries, such as pcay:FRD00_13355. These are probably homologs, not this organism's own genes.

1. ATP:selenate adenylyltransferase, EC 2.7.7.4
   Selenate + ATP <-> PPi + Adenylylselenate  (cytosol)
   Genes: pcay:FRD00_13355 or ahu:A6A40_03165 or sha:SH0419 or aeh:Mlg_1260 or fer:FNB15_04195 or run:DR864_19455 or aol:S58_11700

2. Hydrogen selenide:NADP+ oxidoreductase, EC 1.8.1.-, 1.8.1.9
   Selenite + 3 NADPH + 4 H+ <-> Selenide + 3 H2O + 3 NADP  (cytosol)
   Genes: sha:SH2125 or rpa:RPA3954 or sphz:E3D81_00260 or kyr:CVV65_01460 or elm:ELI_0642 or tsm:ASU32_13775 or taci:TDSAC_0959 or sha:SH1432 or tfa:BW733_11380

3. methaneselenol:NADP+ oxidoreductase, EC 1.8.1.9
   Methylselenic acid + 2 NADPH + 3 H+ <-> Methaneselenol + 2 H2O + 2 NADP  (cytosol)
   Genes: sha:SH2125 or rpa:RPA3954 or sphz:E3D81_00260 or kyr:CVV65_01460 or elm:ELI_0642 or tsm:ASU32_13775 or taci:TDSAC_0959 or sha:SH1432 or tfa:BW733_11380

4. Selenocystathionine L-homocysteine-lyase (deaminating), EC 4.4.1.8
   Selenocystathionine + H2O <-> NH3 + Pyruvate + Selenohomocysteine  (cytosol)
   Genes: fno:Fnod_0217 or shh:ShL2_00144

5. 5-methyltetrahydropteroyltri-L-glutamate:L-selenohomocysteine Se-methyltransferase, EC 2.1.1.13, 2.1.1.14
   Selenohomocysteine + 5-Methyltetrahydropteroyltri-L-glutamate <-> Selenomethionine + Tetrahydropteroyltri-L-glutamate  (cytosol)
   Genes: sha:SH2223 or daa:AKL17_2636

Genes: pcay:FRD00_13355, ahu:A6A40_03165, sha:SH0419, aeh:Mlg_1260, fer:FNB15_04195, run:DR864_19455, aol:S58_11700, sha:SH2223, daa:AKL17_2636, sha:SH2125, rpa:RPA3954, sphz:E3D81_00260, kyr:CVV65_01460, elm:ELI_0642, tsm:ASU32_13775, taci:TDSAC_0959, sha:SH1432, tfa:BW733_11380, fno:Fnod_0217, shh:ShL2_00144

Subsystem: Selenocompound metabolism